Carbon fixation in photosynthetic organisms - Plasmodium reichenowi
KEGG pathway prei00710
Organism: Plasmodium reichenowi (Eukaryotes > Protists > Alveolates > Apicomplexans)
Derived from the reference map by orthology, which does not show that the pathway is active here.
Class: Metabolism > Energy metabolism

Reductive pentose phosphate cycle (Calvin cycle) (module M00165, partly present)
1) CO2 + D-Ribulose 1,5-bisphosphate => 3-Phospho-D-glycerate. Reaction R00024. No gene is listed for this step.
2) 3-Phospho-D-glycerate => 3-Phospho-D-glyceroyl phosphate. ATP + 3-Phospho-D-glycerate <=> ADP + 3-Phospho-D-glyceroyl phosphate (R01512, EC 2.7.2.3). Catalysed by phosphoglycerate kinase: PRSY57_0920500.
3) 3-Phospho-D-glyceroyl phosphate => D-Glyceraldehyde 3-phosphate. Reaction R01061 or R01063. No gene is listed for this step.
4) D-Glyceraldehyde 3-phosphate <=> Glycerone phosphate (R01015, EC 5.3.1.1). Catalysed by triosephosphate isomerase (TIM): PRSY57_0318100, PRSY57_1439200.
5) D-Glyceraldehyde 3-phosphate + Glycerone phosphate => D-Fructose 1,6-bisphosphate. D-Fructose 1,6-bisphosphate <=> Glycerone phosphate + D-Glyceraldehyde 3-phosphate (R01068, EC 4.1.2.13). Catalysed by fructose-bisphosphate aldolase, class I: PRSY57_1444100.
6) D-Fructose 1,6-bisphosphate => D-Fructose 6-phosphate. Reaction R00762. No gene is listed for this step.
7) D-Fructose 6-phosphate + D-Glyceraldehyde 3-phosphate <=> D-Erythrose 4-phosphate + D-Xylulose 5-phosphate (R01067, EC 2.2.1.1). Catalysed by transketolase: PRSY57_0609500.
8) D-Erythrose 4-phosphate + Glycerone phosphate => Sedoheptulose 1,7-bisphosphate. Sedoheptulose 1,7-bisphosphate <=> Glycerone phosphate + D-Erythrose 4-phosphate (R01829, EC 4.1.2.13). Catalysed by fructose-bisphosphate aldolase, class I: PRSY57_1444100.
9) From the product of step 7: D-Erythrose 4-phosphate + D-Fructose 6-phosphate => Sedoheptulose 7-phosphate + D-Glyceraldehyde 3-phosphate. Reaction R08575. No gene is listed for this step.
10) From the product of step 8: Sedoheptulose 1,7-bisphosphate => Sedoheptulose 7-phosphate. Reaction R01845. No gene is listed for this step.
11) Sedoheptulose 7-phosphate + D-Glyceraldehyde 3-phosphate <=> D-Ribose 5-phosphate + D-Xylulose 5-phosphate (R01641, EC 2.2.1.1). Catalysed by transketolase: PRSY57_0609500.
12) D-Ribose 5-phosphate <=> D-Ribulose 5-phosphate (R01056, EC 5.3.1.6). Catalysed by ribose 5-phosphate isomerase A: PRSY57_0513700.
13) From the product of step 11: D-Xylulose 5-phosphate => D-Ribulose 5-phosphate. D-Ribulose 5-phosphate <=> D-Xylulose 5-phosphate (R01529, EC 5.1.3.1). Catalysed by ribulose-phosphate 3-epimerase: PRSY57_1219200.
14) D-Ribulose 5-phosphate => D-Ribulose 1,5-bisphosphate. Reaction R01523. No gene is listed for this step.

C4-dicarboxylic acid cycle, phosphoenolpyruvate carboxykinase type (module M00170, partly present)
1) Phosphoenolpyruvate => Oxaloacetate. Orthophosphate + Oxaloacetate <=> H2O + Phosphoenolpyruvate + CO2 (R00345, EC 4.1.1.31). Catalysed by phosphoenolpyruvate carboxylase: PRSY57_1426000.
2) Oxaloacetate <=> L-Aspartate. L-Aspartate + 2-Oxoglutarate <=> Oxaloacetate + L-Glutamate (R00355, EC 2.6.1.1). Catalysed by aspartate aminotransferase, mitochondrial: PRSY57_0203600.
3) L-Aspartate <=> Oxaloacetate. Reaction R00355 (PRSY57_0203600), as in step 2 of module M00170.
4) Oxaloacetate => Phosphoenolpyruvate. ATP + Oxaloacetate <=> ADP + Phosphoenolpyruvate + CO2 (R00341, EC 4.1.1.49). Catalysed by phosphoenolpyruvate carboxykinase (ATP): PRSY57_1341800.
